Organism: Flavimaricola marinus. Proteins placed by automatic annotation (unreviewed entries).

Sub-pathway: AMP from IMP
Step 1 of 2: adenylosuccinate synthase (EC 6.3.4.4). Genes: purA (LOM8899_03680, A0A238LIZ1)
  IMP + L-aspartate + GTP = N(6)-(1,2-dicarboxyethyl)-AMP + GDP + phosphate + 2 H(+) [RHEA:15753]
Step 2 of 2: adenylosuccinate lyase (EC 4.3.2.2). Genes: purB (LOM8899_03225, A0A238LHP3)
  (2S)-2-[5-amino-1-(5-phospho-beta-D-ribosyl)imidazole-4-carboxamido]succinate = 5-amino-1-(5-phospho-beta-D-ribosyl)imidazole-4-carboxamide + fumarate [RHEA:23920]
  N(6)-(1,2-dicarboxyethyl)-AMP = fumarate + AMP [RHEA:16853]

Pathway: AMP biosynthesis via de novo pathway (purine metabolism) in Flavimaricola marinus.
